Protein homeostasis > proteolysis > protease inhibitor activities > Cystatin protease inhibitor
Selaginella moellendorffii, MapMan bin assignment (PLAZA 5.0)

Identifier: 19.4.6.5
Parent bin: Protein homeostasis > proteolysis > protease inhibitor activities

Genes assigned to this bin (3):
- SMO347G0339
- SMO174G0169
- SMO167G0076
